Penicillin and cephalosporin biosynthesis - Sphaerospermopsis torques-reginae
KEGG pathway stoq00311
Organism: Sphaerospermopsis torques-reginae (Prokaryotes > Bacteria > Cyanobacteriota > Sphaerospermopsis)
Derived from the reference map by orthology, which does not show that the pathway is active here.
Only part of this genome's gene assignments is listed here.
Class: Metabolism > Biosynthesis of other secondary metabolites

Penicillins (Penams) and cephalosporins (cephems) are beta-lactam antibiotics containing 6-aminopenicillanate (6-APA) and 7-aminocephalosporanate (7-ACA) nuclei, respectively. 6-APA and 7-ACA are key intermediates for a variety of semisynthetic penicillin and cephalosporin derivatives. Penicillins are produced only by fungi, while cephalosporins (including cephamycins) are produced by fungi and bacteria. Both antibiotics are synthesized from L-2-aminoadipate, L-cysteine and L-valine through a common pathway. It starts with the condensation of these three amino acids by the non-ribosomal peptide synthetase to form the tripeptide delta-(L-2-aminoadipyl)-L-cysteinyl-D-valine (ACV). The linear ACV tripeptide is then converted to bicyclic isopenicillin N by isopenicillin N synthase, in which the beta-lactam ring is formed. Isopenicillin N is the branch point of penicillin and cephalosporin pathways.

Reactions:
* Isopenicillin N <=> Penicillin N (R04147, EC 5.1.1.17). Catalysed by isopenicillin-N epimerase: K2F26_09420.
* Penicillin => Penicilloic acid. Penicillin + H2O <=> Penicilloic acid (R06363, EC 3.5.2.6). Catalysed by beta-lactamase class A: K2F26_16350.
